Pyruvate fermentation to lactate in Salipiger abyssi

Class: Fermentation. Proteins placed by automatic annotation (unreviewed entries).

Sub-pathway: (S)-lactate from pyruvate
Step 1 of 1: L-lactate dehydrogenase (EC 1.1.1.27). Genes: ldh (Ga0080574_TMP3232, A0A1P8UW46)
  (S)-lactate + NAD(+) = pyruvate + NADH + H(+) [RHEA:23444]
